DNA replication in Colletotrichum higginsianum IMI 349063

Class: Genetic information processing. Proteins placed by automatic annotation (unreviewed entries).

Member: ribonucleoside-diphosphate reductase (EC 1.17.4.1). Genes: CH63R_12886 (H1VBG2)
  a 2'-deoxyribonucleoside 5'-diphosphate + [thioredoxin]-disulfide + H2O = a ribonucleoside 5'-diphosphate + [thioredoxin]-dithiol [RHEA:23252]
